# Glycosaminoglycan biosynthesis - heparan sulfate / heparin - Bombus bifarius (two-form bumblebee)
KEGG pathway bbif00534
Organism: Bombus bifarius (two-form bumblebee) (Eukaryotes > Animals > Insects > Hymenoptera)
Derived from the reference map by orthology, which does not show that the pathway is active here.
Class: Metabolism > Glycan biosynthesis and metabolism

Glycosaminoglycan biosynthesis, linkage tetrasaccharide (module M00057, complete in this genome)
Step 1: [Protein]-L-serine => (Xyl)1 (Ser)1. UDP-D-xylose + [Protein]-L-serine <=> UDP + G00154 (R05925, EC 2.4.2.26). Catalysed by protein xylosyltransferase: oxt (117214981).
Step 2: (Xyl)1 (Ser)1 => (Gal)1 (Xyl)1 (Ser)1. UDP-D-galactose + G00154 <=> UDP + G00155 (R05926, EC 2.4.1.133). Catalysed by xylosylprotein 4-beta-galactosyltransferase: beta4GalT7 (117216377).
Step 3: (Gal)1 (Xyl)1 (Ser)1 => (Gal)2 (Xyl)1 (Ser)1. UDP-D-galactose + G00155 <=> UDP + G00156 (R05927, EC 2.4.1.134). Catalysed by galactosylxylosylprotein 3-beta-galactosyltransferase: beta3GalTII (117214488).
Step 4: (Gal)2 (Xyl)1 (Ser)1 => (Gal)2 (GlcA)1 (Xyl)1 (Ser)1. UDP-D-glucuronate + G00156 <=> UDP + G00157 (R05928, EC 2.4.1.135). Catalysed by galactosylgalactosylxylosylprotein 3-beta-glucuronosyltransferase 3: GlcAT-I (117207113).

Glycosaminoglycan biosynthesis, heparan sulfate backbone (module M00059, complete in this genome)
Step 1: (Gal)2 (GlcA)1 (Xyl)1 (Ser)1 => (Gal)2 (GlcA)1 (GlcNAc)1 (Xyl)1 (Ser)1. UDP-N-acetyl-D-glucosamine + G00157 <=> UDP + G00162 (R05930, EC 2.4.1.223). Catalysed by alpha-1,4-N-acetylglucosaminyltransferase EXTL3: botv (117205178).
Step 2: (Gal)2 (GlcA)1 (GlcNAc)1 (Xyl)1 (Ser)1 => (Gal)2 (GlcA)2 (GlcNAc)1 (Xyl)1 (Ser)1. UDP-D-glucuronate + G00162 <=> UDP + G00163 (R05935, EC 2.4.1.225). Catalysed by glucuronyl/N-acetylglucosaminyl transferase EXT1: ttv (117214192); glucuronyl/N-acetylglucosaminyl transferase EXT2: sotv (117211962).
Step 3: (Gal)2 (GlcA)2 (GlcNAc)1 (Xyl)1 (Ser)1 => (Gal)2 (GlcA)2 (GlcNAc)2 (Xyl)1 (Ser)1. UDP-N-acetyl-D-glucosamine + G00163 <=> UDP + G00164 (R05936, EC 2.4.1.224). Catalysed by alpha-1,4-N-acetylglucosaminyltransferase EXTL3: botv.

Further reactions
- G00164 + UDP-D-glucuronate <=> G00165 + UDP (R10138, EC 2.4.1.225). Catalysed by glucuronyl/N-acetylglucosaminyl transferase EXT1: ttv; glucuronyl/N-acetylglucosaminyl transferase EXT2: sotv.
- G00165 + UDP-N-acetyl-D-glucosamine <=> G13062 + UDP (R10139, EC 2.4.1.224). Catalysed by glucuronyl/N-acetylglucosaminyl transferase EXT1: ttv; glucuronyl/N-acetylglucosaminyl transferase EXT2: sotv.

Other genes on the map
- Hsepi (117211829): D-glucuronyl C5-epimerase B [K01793; EC 5.1.3.17]
- Hs2st (117211937): heparan sulfate 2-O-sulfotransferase HS2ST1 [K02513; EC 2.8.2.-]
- Hs6st (117207972): heparan sulfate 6-O-sulfotransferase HS6ST1 [K02514; EC 2.8.2.-]
- sfl (117214510): bifunctional heparan sulfate N-deacetylase/N-sulfotransferase [K02577; EC 3.5.1.-, 2.8.2.8]
- Hs3st-B (117208798): heparan sulfate glucosamine 3-O-sulfotransferase 6 [K07809; EC 2.8.2.30]
- Hs3st-A (117205970): heparan sulfate glucosamine 3-O-sulfotransferase 5 isoform X1 [K08104; EC 2.8.2.23]

Modules complete in this genome
- Glycosaminoglycan biosynthesis, linkage tetrasaccharide (M00057)
- Glycosaminoglycan biosynthesis, heparan sulfate backbone (M00059)
